EMBL GEMs Streptococcus pantholopis TA 26: Pyruvate metabolism
Organism: Streptococcus pantholopis TA 26
10 reactions and 11 genes.
The model file names no subsystems; reactions are grouped by the subsystem or pathway that their identifiers have in BiGG, VMH, KEGG or MetaCyc, so a group may be only a fragment of its pathway.

- Acetate + ATP <-> Acetyl phosphate + ADP in the cytosol. Acetate kinase (EC 2.7.2.15), encoded by WP_067064918.1.
- Acetyl-CoA + Phosphate <-> Acetyl phosphate + CoA in the cytosol. Phosphotransacetylase (EC 2.3.1.8), encoded by WP_067061857.1 or WP_067063141.1.
- Reduced glutathione + D-Lactaldehyde + NAD+ <-> H+ + (R)-S-Lactoylglutathione + NADH in the cytosol. D-Lactaldehyde NAD+ oxidoreductase (glutathione-formylating), no gene assigned.
- H+ + Oxaloacetate -> CO2 + Pyruvate in the cytosol. Oxaloacetate decarboxylase (EC 4.1.1.3), encoded by WP_067063042.1 or (WP_067063030.1 and WP_067063042.1).
- CoA + Pyruvate -> Acetyl-CoA + Formate in the cytosol. Pyruvate formate lyase (EC 2.3.1.54), encoded by WP_067060011.1 or (WP_067060011.1 and WP_067064341.1) or (WP_067060376.1 and WP_067060380.1).
- Acetaldehyde + CoA + NAD+ <-> Acetyl-CoA + H+ + NADH in the cytosol. Acetaldehyde dehydrogenase (acetylating) (EC 1.2.1.10), encoded by WP_067064032.1.
- Acetyl-CoA + 2 H+ + 2 NADH -> CoA + Ethanol + 2 NAD+ in the cytosol. Acetaldehyde dehydrogenase, encoded by WP_067064032.1.
- Ethanol + NAD+ <-> Acetaldehyde + H+ + NADH in the cytosol. Alcohol dehydrogenase (ethanol) (EC 1.1.1.71), encoded by WP_067064032.1 or WP_067064890.1.
- Acetaldehyde + H+ + NADH -> Ethanol + NAD+ in the cytosol. Alcohol dehydrogenase  reverse rxn  acetaldehyde   ethanol (EC 1.1.1.71), encoded by WP_067064032.1.
- Acetate + Succinyl-CoA <-> Acetyl-CoA + Succinate in the cytosol. Succinyl-CoA:acetate CoA transferase (EC 2.8.3.18), no gene assigned.

Genes: WP_067064032.1, WP_067064918.1, WP_067064890.1, WP_067063042.1, WP_067063030.1, WP_067060011.1, WP_067064341.1, WP_067060376.1, WP_067060380.1, WP_067061857.1, WP_067063141.1